Pathway: Folate biosynthesis - Svornostia abyssi
KEGG pathway pbaj00790
Organism: Svornostia abyssi (Prokaryotes > Bacteria > Actinomycetota > Svornostia)
Projected from a reference pathway through KEGG orthologs, so not all of it need apply to this organism.
Class: Metabolism > Metabolism of cofactors and vitamins

Molybdenum cofactor biosynthesis, GTP => molybdenum cofactor (module M00880, partly present):
Step 1: GTP => (8S)-3',8-Cyclo-7,8-dihydroguanosine 5'-triphosphate. GTP + S-Adenosyl-L-methionine + Reduced acceptor <=> (8S)-3',8-Cyclo-7,8-dihydroguanosine 5'-triphosphate + 5'-Deoxyadenosine + L-Methionine + Acceptor (R09394, EC 4.1.99.22). Catalysed by GTP 3',8-cyclase: moaA (LRS13_06725).
Step 2: (8S)-3',8-Cyclo-7,8-dihydroguanosine 5'-triphosphate => Precursor Z. (8S)-3',8-Cyclo-7,8-dihydroguanosine 5'-triphosphate + H2O <=> Precursor Z + Diphosphate (R11372, EC 4.6.1.17). Catalysed by cyclic pyranopterin monophosphate synthase: moaC (LRS13_06730).
Step 3: Precursor Z => Molybdopterin. Precursor Z + 2 Thiocarboxy-[sulfur-carrier protein] <=> Molybdopterin + 2 Sulfur-carrier protein (R09395, EC 2.8.1.12). Catalysed by molybdopterin synthase catalytic subunit: LRS13_06720.
Step 4: Molybdopterin => Adenylated molybdopterin. Reaction R09726. No gene is listed for this step.
Step 5: Adenylated molybdopterin => Molybdoenzyme molybdenum cofactor. Adenylated molybdopterin + Molybdate <=> Molybdoenzyme molybdenum cofactor + AMP + H2O (R09735, EC 2.10.1.1). Catalysed by molybdopterin molybdotransferase: LRS13_06740.

Further reactions:
  7,8-Dihydroneopterin 3'-triphosphate => 7,8-Dihydroneopterin. 7,8-Dihydroneopterin 3'-triphosphate + 3 H2O <=> 7,8-Dihydroneopterin + 3 Orthophosphate (R04620, EC 3.1.3.1). Catalysed by alkaline phosphatase: LRS13_11740; alkaline phosphatase D: family.
  7,8-Dihydroneopterin => 6-(Hydroxymethyl)-7,8-dihydropterin. 7,8-Dihydroneopterin <=> Glycolaldehyde + 6-(Hydroxymethyl)-7,8-dihydropterin (R03504, EC 4.1.2.25). Catalysed by 7,8-dihydroneopterin aldolase/epimerase/oxygenase: folB (LRS13_22505).
  6-(Hydroxymethyl)-7,8-dihydropterin => 6-Hydroxymethyl-7,8-dihydropterin diphosphate. ATP + 6-(Hydroxymethyl)-7,8-dihydropterin <=> AMP + 6-Hydroxymethyl-7,8-dihydropterin diphosphate (R03503, EC 2.7.6.3). Catalysed by 2-amino-4-hydroxy-6-hydroxymethyldihydropteridine diphosphokinase: folK (LRS13_22490).
  6-(Hydroxymethyl)-7,8-dihydropterin => Dihydropteroate. 6-(Hydroxymethyl)-7,8-dihydropterin + 4-Aminobenzoate <=> Dihydropteroate + H2O (R03066, EC 2.5.1.15). Catalysed by dihydropteroate synthase: folP (LRS13_14960), folP (LRS13_22510).
  6-Hydroxymethyl-7,8-dihydropterin diphosphate => Dihydropteroate. 6-Hydroxymethyl-7,8-dihydropterin diphosphate + 4-Aminobenzoate <=> Diphosphate + Dihydropteroate (R03067, EC 2.5.1.15). Catalysed by dihydropteroate synthase: folP.
  Dihydropteroate => Dihydrofolate. ATP + Dihydropteroate + L-Glutamate <=> ADP + Orthophosphate + Dihydrofolate (R02237, EC 6.3.2.12, 6.3.2.17). Catalysed by dihydrofolate synthase / folylpolyglutamate synthase: LRS13_20265.
  GTP => 2,5-Diamino-6-(5-phospho-D-ribosylamino)pyrimidin-4(3H)-one. GTP + 4 H2O <=> Formate + 2,5-Diamino-6-(5-phospho-D-ribosylamino)pyrimidin-4(3H)-one + 2 Orthophosphate (R00425, EC 3.5.4.25). Catalysed by 3,4-dihydroxy 2-butanone 4-phosphate synthase / GTP cyclohydrolase II: LRS13_15430.
  7,8-Dihydroneopterin => 7,8-Dihydroxanthopterin. 7,8-Dihydroneopterin + Oxygen <=> 7,8-Dihydroxanthopterin + Formate + Glycolaldehyde (R11037, EC 1.13.11.81). Catalysed by 7,8-dihydroneopterin aldolase/epimerase/oxygenase: folB.
  7,8-Dihydroneopterin <=> 7,8-Dihydromonapterin (R11073, EC 5.1.99.8). Catalysed by 7,8-dihydroneopterin aldolase/epimerase/oxygenase: folB.
  Tetrahydrofolate <=> THF-L-glutamate. ATP + Tetrahydrofolate + L-Glutamate <=> ADP + Orthophosphate + THF-L-glutamate (R00942, EC 6.3.2.17). Catalysed by dihydrofolate synthase / folylpolyglutamate synthase: LRS13_20265.
  4a-Hydroxytetrahydrobiopterin => Dihydrobiopterin. 4a-Hydroxytetrahydrobiopterin <=> Dihydrobiopterin + H2O (R04734, EC 4.2.1.96). Catalysed by 4a-hydroxytetrahydrobiopterin dehydratase: LRS13_21985.
  Molybdoenzyme molybdenum cofactor => Guanylyl molybdenum cofactor. Molybdoenzyme molybdenum cofactor + GTP <=> Guanylyl molybdenum cofactor + Diphosphate (R11581, EC 2.7.7.77). Catalysed by molybdenum cofactor guanylyltransferase: LRS13_06735.
  Chorismate => 4-Amino-4-deoxychorismate. Chorismate + L-Glutamine <=> 4-Amino-4-deoxychorismate + L-Glutamate (R01716, EC 2.6.1.85). Catalysed by para-aminobenzoate synthetase component I: LRS13_14235.
  THF-polyglutamate <=> THF-polyglutamate. ATP + THF-polyglutamate(n) + L-Glutamate <=> ADP + Orthophosphate + THF-polyglutamate(n+1) (R04241, EC 6.3.2.17). Catalysed by dihydrofolate synthase / folylpolyglutamate synthase: LRS13_20265.

Other genes on the map:
  LRS13_10935: alkaline phosphatase
  [EC:3.1.3.1]
